Protoheme biosynthesis in Mucilaginibacter mali

Class: Porphyrin-containing compound metabolism. Proteins placed by automatic annotation (unreviewed entries).

Sub-pathway: protoheme from protoporphyrin-IX
Step 1 of 1: protoporphyrin ferrochelatase (EC 4.98.1.1); coproporphyrin ferrochelatase (EC 4.99.1.9). Genes: hemH (HQ865_25710, A0A7D4PY80), hemH (HQ865_20355, A0A7D4UGM4)
  heme b + 2 H(+) = protoporphyrin IX + Fe(2+) [RHEA:22584]
  Fe-coproporphyrin III + 2 H(+) = coproporphyrin III + Fe(2+) [RHEA:49572]
